Myo-inositol biosynthesis in Aspergillus alliaceus

Class: Polyol metabolism. Proteins placed by automatic annotation (unreviewed entries).

Sub-pathway: myo-inositol from D-glucose 6-phosphate
Step 1 of 2: inositol-3-phosphate synthase (EC 5.5.1.4). Genes: INO1 (ETB97_011850, A0A5N7CG54)
  D-glucose 6-phosphate = 1D-myo-inositol 3-phosphate [RHEA:10716]
Step 2 of 2: inositol-phosphate phosphatase (EC 3.1.3.25). Genes: ETB97_007557 (A0A8H6ACX8), ETB97_001898 (A0A8H6EAS2)
  a myo-inositol phosphate + H2O = myo-inositol + phosphate [RHEA:24056]
